Coenzyme A biosynthesis in Helicobacter magdeburgensis

Class: Cofactor biosynthesis. Proteins placed by automatic annotation (unreviewed entries).

Sub-pathway: CoA from (R)-pantothenate
Step 1 of 5: pantothenate kinase (EC 2.7.1.33). Genes: coaX (LS74_002280, A0A4V6I1T0)
  (R)-pantothenate + ATP = (R)-4'-phosphopantothenate + ADP + H(+) [RHEA:16373]
Step 3 of 5: phosphopantothenoylcysteine decarboxylase (EC 4.1.1.36); phosphopantothenate--cysteine ligase (CTP) (EC 6.3.2.5). Genes: coaBC (LS74_003350, A0A4U8T1S9)
  N-[(R)-4-phosphopantothenoyl]-L-cysteine + H(+) = (R)-4'-phosphopantetheine + CO2 [RHEA:16793]
  (R)-4'-phosphopantothenate + L-cysteine + CTP = N-[(R)-4-phosphopantothenoyl]-L-cysteine + CMP + diphosphate + H(+) [RHEA:19397]
Step 4 of 5: pantetheine-phosphate adenylyltransferase (EC 2.7.7.3). Genes: coaD (LS74_009550, A0A4U8SWG5)
  (R)-4'-phosphopantetheine + ATP + H(+) = 3'-dephospho-CoA + diphosphate [RHEA:19801]
Step 5 of 5: dephospho-CoA kinase (EC 2.7.1.24). Genes: coaE (LS74_000760, A0A4U8T327)
  3'-dephospho-CoA + ATP = ADP + CoA + H(+) [RHEA:18245]
